Organism: Selenomonas ruminantium sub lactilytica TAM6421, genome GCF_000284095.1 (Negativicutes); 5 of 7 orthologous groups of one pathway present.

- PncA, Ureidoacrylate amidohydrolase (COG1335; EC 3.5.1.110): SELR_RS16310 (WP_014431158.1, 184 aa)
  (1) (Z)-3-ureidoacrylate + H2O + H(+) = (Z)-3-aminoacrylate + NH4(+) + CO2. (2) (Z)-2-methylureidoacrylate + H2O + H(+) = (Z)-2-methylaminoacrylate + NH4(+) + CO2
- RidA, Enamine deaminase RidA (COG0251; EC 3.5.99.10): SELR_RS03535 (WP_014423825.1, 124 aa), SELR_RS16160 (WP_014431124.1, 129 aa)
  (1) 2-iminobutanoate + H2O = 2-oxobutanoate + NH4(+). (2) 2-iminopropanoate + H2O = pyruvate + NH4(+)
- NfnB, Malonic semialdehyde reductase (COG0778; EC 1.1.1.298): SELR_RS00175 (WP_014423189.1, 171 aa), SELR_RS09575 (WP_014425023.1, 199 aa)
  3-hydroxypropanoate + NADP(+) = 3-oxopropanoate + NADPH + H(+)
- RutF, NADH-flavin reductase (COG1853; EC 1.5.1.42): SELR_RS00525 (WP_014423260.1, 167 aa), SELR_RS01390 (WP_014423410.1, 206 aa), SELR_RS14840 (WP_014430973.1, 185 aa)
  FMNH2 + NAD(+) = FMN + NADH + 2 H(+)
- UraA, Xanthine/uracil permease (COG2233): SELR_RS00685 (WP_014423273.1, 453 aa), SELR_RS05935 (WP_014424304.1, 424 aa)
Not found in this genome: SsuD (COG2141), YdfG (COG4221)

Pathway or system: Pyrimidine degradation.
